Pathway: Starch and sucrose metabolism - Nitrosopumilus cobalaminigenes
KEGG pathway ncl00500
Organism: Nitrosopumilus cobalaminigenes (Prokaryotes > Archaea > Nitrososphaerota > Nitrosopumilus)
Genes are placed on KEGG's reference pathway by orthology. The organism may not use every step.
Class: Metabolism > Carbohydrate metabolism

Reactions:
D-Glucose 1-phosphate <=> D-Glucose 6-phosphate (R08639, EC 5.4.2.2). Catalysed by phosphomannomutase / phosphoglucomutase: glmM (C5F47_01110).
D-Glucose 1-phosphate => CDP-glucose. CTP + D-Glucose 1-phosphate <=> Diphosphate + CDP-glucose (R00956, EC 2.7.7.33). Catalysed by glucose-1-phosphate cytidylyltransferase: rfbF (C5F47_00770).
D-Glucose 6-phosphate <=> D-Fructose 6-phosphate (R00771, EC 5.3.1.9). Catalysed by glucose/mannose-6-phosphate isomerase: C5F47_00815.
D-Fructose => D-Fructose 6-phosphate. ATP + D-Fructose <=> ADP + D-Fructose 6-phosphate (R00760, EC 2.7.1.4). Catalysed by fructokinase: C5F47_08265.
